A KEGG organism pathway
Organism: Myroides odoratus (Prokaryotes > Bacteria > Bacteroidota > Myroides)
Genes are placed on KEGG's reference pathway by orthology. The organism may not use every step.

Reaction sequence 1 (genes listed for only part of it):
Step 1: 3-Phospho-D-glycerate => 3-Phosphonooxypyruvate. 3-Phospho-D-glycerate + NAD+ <=> 3-Phosphonooxypyruvate + NADH + H+ (R01513, EC 1.1.1.95). Catalysed by D-3-phosphoglycerate dehydrogenase / 2-oxoglutarate reductase: I6I89_03465, I6I89_17290.
Step 2: 3-Phosphonooxypyruvate => O-Phospho-L-serine. O-Phospho-L-serine + 2-Oxoglutarate <=> 3-Phosphonooxypyruvate + L-Glutamate (R04173, EC 2.6.1.52). Catalysed by phosphoserine aminotransferase: serC (I6I89_03460), serC (I6I89_08475).
Step 3: O-Phospho-L-serine => L-Serine. Reaction R00582. No gene is listed for this step.

Reaction sequence 2 (genes listed for only part of it):
Step 1: Formaldehyde => Glycerone. Reaction R01440. No gene is listed for this step.
Step 2: Glycerone => Glycerone phosphate. Reaction R01011. No gene is listed for this step.
Step 3: Glycerone phosphate <=> D-Fructose 1,6-bisphosphate. D-Fructose 1,6-bisphosphate <=> Glycerone phosphate + D-Glyceraldehyde 3-phosphate (R01068, EC 4.1.2.13). Catalysed by fructose-bisphosphate aldolase, class II: fbaA (I6I89_13760).
Step 4: D-Fructose 1,6-bisphosphate => D-Fructose 6-phosphate. D-Fructose 1,6-bisphosphate + H2O <=> D-Fructose 6-phosphate + Orthophosphate (R00762, EC 3.1.3.11). Catalysed by fructose-1,6-bisphosphatase I: fbp (I6I89_16005).

Further reactions:
  Glycine => L-Serine. 5,10-Methylenetetrahydrofolate + Glycine + H2O <=> Tetrahydrofolate + L-Serine (R00945, EC 2.1.2.1). Catalysed by glycine hydroxymethyltransferase: I6I89_10555, I6I89_10710.
  2-Phospho-D-glycerate <=> Phosphoenolpyruvate. 2-Phospho-D-glycerate <=> Phosphoenolpyruvate + H2O (R00658, EC 4.2.1.11). Catalysed by enolase 1/2/3: eno (I6I89_01045).
  Oxaloacetate => (S)-Malate. (S)-Malate + NAD+ <=> Oxaloacetate + NADH + H+ (R00342, EC 1.1.1.37). Catalysed by malate dehydrogenase: I6I89_05245.
  Acetate <=> Acetyl-CoA. ATP + Acetate + CoA <=> AMP + Diphosphate + Acetyl-CoA (R00235, EC 6.2.1.1). Catalysed by acetyl-CoA synthetase: acs (I6I89_06730).
  (2R)-O-Phospho-3-sulfolactate => (2R)-3-Sulfolactate. (2R)-O-Phospho-3-sulfolactate + H2O <=> (2R)-3-Sulfolactate + Orthophosphate (R05789, EC 3.1.3.71). Catalysed by 2-phosphosulfolactate phosphatase: I6I89_05770.
  (2R)-3-Sulfolactate => 3-Sulfopyruvate. (2R)-3-Sulfolactate + NAD+ <=> 3-Sulfopyruvate + NADH + H+ (R07136, EC 1.1.1.37). Catalysed by malate dehydrogenase: I6I89_05245.
  D-Fructose 6-phosphate => D-Fructose 1,6-bisphosphate. ATP + D-Fructose 6-phosphate <=> ADP + D-Fructose 1,6-bisphosphate (R00756, EC 2.7.1.11). Catalysed by 6-phosphofructokinase 1: pfkA (I6I89_11380).
  L-Serine => 5,10-Methylenetetrahydromethanopterin. L-Serine + 5,6,7,8-Tetrahydromethanopterin <=> 5,10-Methylenetetrahydromethanopterin + Glycine + H2O (R09099, EC 2.1.2.1). Catalysed by glycine hydroxymethyltransferase: I6I89_10555, I6I89_10710.
  2-Phospho-D-glycerate <=> 3-Phospho-D-glycerate (R01518, EC 5.4.2.12). Catalysed by 2,3-bisphosphoglycerate-independent phosphoglycerate mutase: I6I89_14690.
  Trimethylamine => Trimethylamine N-oxide. Trimethylamine + NADPH + H+ + Oxygen <=> Trimethylamine N-oxide + NADP+ + H2O (R05623, EC 1.14.13.148). Catalysed by trimethylamine monooxygenase: I6I89_00305.

Compounds on the reference map, across all species:
CO2; Pyruvate; Acetyl-CoA; Acetate; Oxaloacetate; Glycine; Glyoxylate; Formate; L-Serine; Formaldehyde; Phosphoenolpyruvate; L-Tyrosine; D-Fructose 6-phosphate; Tetrahydrofolate; Glycerone phosphate; D-Glyceraldehyde 3-phosphate; Methanol; 5,10-Methylenetetrahydrofolate; (S)-Malate; Hydroxypyruvate; Glycerone; 3-Phospho-D-glycerate; D-Ribulose 5-phosphate; Methylamine; Acetyl phosphate; D-Xylulose 5-phosphate; CO; D-Glycerate; 2-Oxoadipate; D-Fructose 1,6-bisphosphate; Tyramine; Dimethylamine; Trimethylamine; Sulfoacetaldehyde; 2-Phospho-D-glycerate; Methanofuran; Coenzyme F420; Formylmethanofuran; O-Phospho-L-serine; S-Formylglutathione; N-Methyl-L-glutamate; Reduced coenzyme F420; Trimethylamine N-oxide; 5,6,7,8-Tetrahydromethanopterin; 5-Formyl-5,6,7,8-tetrahydromethanopterin; Methane; 3-Phosphonooxypyruvate; Coenzyme M; 2-(Methylthio)ethanesulfonate; 5,10-Methenyltetrahydromethanopterin; L-Malyl-CoA; 5,10-Methylenetetrahydromethanopterin; 5-Methyl-5,6,7,8-tetrahydromethanopterin; Coenzyme B; 5-Amino-6-(1-D-ribitylamino)uracil; Coenzyme M 7-mercaptoheptanoylthreonine-phosphate heterodisulfide; 3-Sulfopyruvate; D-arabino-Hex-3-ulose 6-phosphate; (2R)-O-Phospho-3-sulfolactate; (2R)-3-Sulfolactate; S-(Hydroxymethyl)glutathione; (R)-(Homo)2-citrate; 2-Oxopimelate; 2-Oxosuberate; 7-Oxoheptanoic acid; 7-Mercaptoheptanoic acid; 7-Mercaptoheptanoylthreonine; (-)-threo-Iso(homo)2-citrate; (R)-(Homo)3-citrate; (-)-threo-Iso(homo)3-citrate; 5-Methyl-H4SPT; Tetrahydrosarcinapterin; Coenzyme F420-3; Coenzyme F420-1; Coenzyme F420-0; 7,8-Didemethyl-8-hydroxy-5-deazariboflavin; (2S)-Lactyl-2-diphospho-5'-guanosine; (2S)-2-Phospholactate; cis-(Homo)2-aconitate; cis-(Homo)3-aconitate; gamma-Glutamyltyramine; (5-Formylfuran-3-yl)methyl phosphate; [5-(Aminomethyl)furan-3-yl]methyl phosphate; [5-(Aminomethyl)furan-3-yl]methyl diphosphate; (4-{4-[2-(gamma-L-Glutamylamino)ethyl]phenoxymethyl}furan-2-yl)methanamine; 5-Amino-5-(4-hydroxybenzyl)-6-(D-ribitylimino)-5,6-dihydrouracil; Dehydro coenzyme F420-0; Enolpyruvoyl-2-diphospho-5'-guanosine

The pathway described above: Methane metabolism - Myroides odoratus
KEGG pathway moa00680
Class: Metabolism > Energy metabolism

Methane is metabolized principally by methanotrophs and methanogens in the global carbon cycle. Methanotrophs consume methane as the only source of carbon, while methanogens produce methane as a metabolic byproduct. Methylotrophs, which are microorganisms that can obtain energy for growth by oxidizing one-carbon compounds, such as methanol and methane, are situated between methanotrophs and methanogens. Methanogens can obtain energy for growth by converting a limited number of substrates to methane under anaerobic conditions. Three types of methanogenic pathways are known: CO2 to methane, methanol to methane, and acetate to methane. Methanogens use 2-mercaptoethanesulfonate (CoM; coenzyme M) as the terminal methyl carrier in methanogenesis and have four enzymes for CoM biosynthesis. Coenzyme B-Coenzyme M heterodisulfide reductase (Hdr), requiring for the final reaction steps of methanogenic pathway, is divided into two types: cytoplasmic HdrABC in most methanogens and membrane-bound HdrED in Methanosarcina species. In methanotrophs and methyltrophs methane is oxidized to form formaldehyde, which is at the diverging point for further oxidation to CO2 for energy source and assimilation for biosynthesis. There are three pathways that convert formaldehyde to C2 or C3 compounds: serine pathway, ribulose monophosphate pathway, and xylulose monophosphate pathway. The first two pathways are found in prokaryotes and the third is found in yeast. As a special case of methylotrophs, various amines can be used as carbon sources in trimethylamine metabolism.

Related pathways:
  Glycolysis / Gluconeogenesis; Pentose phosphate pathway; Glycine, serine and threonine metabolism; Lysine biosynthesis; Glyoxylate and dicarboxylate metabolism; Other carbon fixation pathways; Riboflavin metabolism; Folate biosynthesis; Nitrogen metabolism; Sulfur metabolism
